# inflammatory response pathway

Organism: Canis lupus familiaris
Source: Rat Genome Database Pathway Ontology annotations
Evidence codes: ISO sequence orthology

Inflammation is the cellular response of the innate immune system to infection or injury. Sensing of infection by pattern recognition receptors triggers signaling cascades leading to the expression of mediator genes such as the pro-inflammatory cytokines.

Genes annotated directly (5):
- EDN1 (endothelin 1): ISO PMID:20409845
- MAPK8 (mitogen-activated protein kinase 8): ISO PMID:11435459
- EDNRB (endothelin receptor type B): ISO PMID:20409845
- EDNRA (endothelin receptor type A): ISO PMID:20409845
- A2M (alpha-2-macroglobulin): ISO PMID:11498265

Further genes annotated to more specific terms (146):
ADAM10, ADAM17, AGER, AKT1, BAG4, BIRC2, BIRC3, CASP8, CAV1, CD14, CEBPB, CEBPD, CHUK, CRP, CYLD, ERC1, FADD, FGG, FOS, FOXO1, GAB1, GAB2, GRB2, HCK, HMGB1,
HSP90B1, ICAM1, IKBKB, IKBKG, IL1A, IL1B, IL1R1, IL1R2, IL1RAP, IL1RN, IL6, IL6R, IL6ST, IRAK1, IRAK2, IRAK3, IRAK4, IRF1, IRF3, ITCH, JAK1, JAK2, JUN, JUNB, LBP,
LMO4, LOC100687127, LOC491519, LY96, MADD, MAP2K3, MAP2K4, MAP2K6, MAP2K7, MAP3K1, MAP3K3, MAP3K5, MAP3K7, MAP4K2, MAP4K3, MAP4K4, MAP4K5, MAPK11, MAPK14, MCL1, MITF, MYC, MYD88, NFKB1, NLRP1,
NLRP3, NOD2, NRK, NSMAF, PELI1, PELI2, PELI3, PIAS1, PIAS3, PIK3CA, PIK3R1, PRKCD, PRKCI, PRKCZ, PTGS2, PTPN11, PYCARD, RAC1, RACK1, RBCK1, RELA, RFFL, RIPK1, RNF11, RNF31,
SHARPIN, SIGIRR, SMPD1, SMPD2, SOCS3, SOS1, SOS2, SQSTM1, STAT1, STAT3, TAB1, TAB2, TAB3, TAX1BP1, TBK1, TICAM1, TICAM2, TIMP1, TIRAP, TLR1, TLR2, TLR3, TLR4, TLR5, TLR6,
TLR7, TLR8, TLR9, TNF, TNFAIP3, TNFRSF1A, TNFRSF1B, TNFSF11, TNIK, TOLLIP, TRADD, TRAF1, TRAF2, TRAF3, TRAF5, TRAF6, TYK2, UBE2N, UBE2V1, UNC93B1, VAV1

Identifier: PW:0000024
Parent terms: part of innate immune response pathway
Child terms with annotated genes: pattern recognition receptor mediated signaling pathway (34); pro-inflammatory cytokine mediated pathway (129); receptor for advanced glycation end-products signaling pathway (1)
